Ergosterol biosynthesis in Saccharomycodes ludwigii

Class: Steroid metabolism. Proteins placed by automatic annotation (unreviewed entries).

Sub-pathway: ergosterol from zymosterol
Step 1 of 5: sterol 24-C-methyltransferase (EC 2.1.1.41). Genes: SCODWIG_01745 (A0A376B692)
  zymosterol + S-adenosyl-L-methionine = fecosterol + S-adenosyl-L-homocysteine + H(+) [RHEA:21128]

Not placed at a step:
Other members. Genes: SCODWIG_01494 (A0A376B501)
